Regulon: LOC105178556 targets
Species: Sesamum indicum
Database: PlantRegMap
Product: squamosa promoter-binding-like protein 4
Method: promoter motif matches that lie in conserved elements or pass the FunTFBS conservation filter

Targets with a functional binding site (FunTFBS) (2):
LOC105164073, LOC105167011

Targets with a motif in a conserved element (27):
LOC105157732, LOC105158459, LOC105158888, LOC105159764, LOC105161472, LOC105161930, LOC105162246, LOC105162358, LOC105162763, LOC105163227, LOC105163271, LOC105164445, LOC105166041, LOC105166323, LOC105168573, LOC105169742, LOC105171735, LOC105174286, LOC105174456, LOC105175859, LOC105176444, LOC105176788, LOC105176789, LOC105178957, LOC105179196,
rps12, TRNAT-CGU
